Pathway: Renin secretion - Eulemur rufifrons (Bennett's brown lemur)
KEGG pathway eruf04924
Organism: Eulemur rufifrons (Bennett's brown lemur) (Eukaryotes > Animals > Mammals > Primates)
Projected from a reference pathway through KEGG orthologs, so not all of it need apply to this organism.
Only part of this genome's gene assignments is listed here.
Class: Organismal Systems > Endocrine system

[Interactions and regulation (reference wiring, genes placed by orthology)]
  L-Adrenaline activates ADRB1/ADRB2.
  L-Noradrenaline activates ADRB1/ADRB2.
  Prostaglandin E2 activates PTGER2/PTGER4.
  Adenosine activates ADORA1.
  ADORA1 activates GNAI1/GNAI2/GNAI3.
  GNAI1/GNAI2/GNAI3 inhibits ADCY5/ADCY6.
  ADCY5/ADCY6 activates 3',5'-Cyclic AMP.
  3',5'-Cyclic AMP activates PRKACA/PRKACB.
  PRKACA/PRKACB activates CREB1 and KCNMA1.
  CREB1 induces expression of REN.
  ADCYAP1 activates ADCYAP1R1.
  Calcium cation inhibits ADCY5/ADCY6.
  EDN1 activates EDNRA.
  EDNRA activates GNAQ.
  EDNRA inhibits KCNJ2.
  GNAQ activates PLCB2 group (PLCB2, PLCB3, PLCB1, PLCB4).
  PLCB2 group activates D-myo-Inositol 1,4,5-trisphosphate.
  D-myo-Inositol 1,4,5-trisphosphate activates ITPR1/ITPR2.
  AGTR1 activates Angiotensin II.
  AGTR1 activates GNAQ.
  Calcium cation activates PDE1C/PDE1A/PDE1B.
  Nitric oxide activates GUCY1A2 group (GUCY1A2, GUCY1A1, GUCY1B1, 138382464 [GUCY1B]).
  GUCY1A2 group activates 3',5'-Cyclic GMP.
  3',5'-Cyclic GMP inhibits PDE3A.
  NPPA activates NPR1.
  NPR1 activates 3',5'-Cyclic GMP.

[Genes]
  ACE (138391693): peptidyl-dipeptidase A [K01283; EC 3.4.15.1]
  138392401: peptidyl-dipeptidase A [K01283; EC 3.4.15.1]
  CTSB (138393583): cathepsin B [K01363; EC 3.4.22.1]
  REN (138375759): renin [K01380; EC 3.4.23.15]
  ADRB1 (138376479): adrenergic receptor beta-1 [K04141]
  ADRB2 (138393224): adrenergic receptor beta-2 [K04142]
  AGTR1 (138386601): angiotensin II receptor type 1 [K04166]
  EDNRA (138398716): endothelin receptor type A [K04197]
  PTGER2 (138379954): prostaglandin E receptor 2 [K04259]
  PTGER4 (138398173): prostaglandin E receptor 4 [K04261]
  ADORA1 (138375740): adenosine receptor A1 [K04265]
  PRKACA (138389149): protein kinase A [K04345; EC 2.7.11.11]
  PRKACB (138389636): protein kinase A [K04345; EC 2.7.11.11]
  PPP3CB (138376633): serine/threonine-protein phosphatase 2B catalytic subunit [K04348; EC 3.1.3.16]
  PPP3CC (138393730): serine/threonine-protein phosphatase 2B catalytic subunit [K04348; EC 3.1.3.16]
  PPP3CA (138393934): serine/threonine-protein phosphatase 2B catalytic subunit [K04348; EC 3.1.3.16]
  ADCYAP1R1 (138377178): pituitary adenylate cyclase-activating polypeptide type I receptor [K04587]
  GNAI1 (138377567): guanine nucleotide-binding protein G(i) subunit alpha [K04630]
  GNAI2 (138388180): guanine nucleotide-binding protein G(i) subunit alpha [K04630]
  GNAI3 (138390904): guanine nucleotide-binding protein G(i) subunit alpha [K04630]
  GNAQ (138388349): guanine nucleotide-binding protein G(q) subunit alpha [K04634]
  CACNA1C (138396282): voltage-dependent calcium channel L type alpha-1C [K04850]
  CACNA1D (138388235): voltage-dependent calcium channel L type alpha-1D [K04851]
  CACNA1F (138378301): voltage-dependent calcium channel L type alpha-1F [K04853]
  CACNA1S (138375738): voltage-dependent calcium channel L type alpha-1S [K04857]
  KCNMA1 (138376285): potassium large conductance calcium-activated channel subfamily M alpha member 1 [K04936]
  ITPR1 (138388265): inositol 1,4,5-triphosphate receptor type 1 [K04958]
  ITPR2 (138396937): inositol 1,4,5-triphosphate receptor type 2 [K04959]
  KCNJ2 (138391728): potassium inwardly-rectifying channel subfamily J member 2 [K04996]
  ADCYAP1 (138383372): pituitary adenylate cyclase-activating polypeptide [K05262]
  PLCB2 (138376942): phosphatidylinositol phospholipase C, beta [K05858; EC 3.1.4.11]
  PLCB3 (138385371): phosphatidylinositol phospholipase C, beta [K05858; EC 3.1.4.11]
  PLCB1 (138400531): phosphatidylinositol phospholipase C, beta [K05858; EC 3.1.4.11]
  PLCB4 (138400764): phosphatidylinositol phospholipase C, beta [K05858; EC 3.1.4.11]
  CREB1 (138383111): cyclic AMP-responsive element-binding protein 1 [K05870]
  PPP3R2 (138387451): serine/threonine-protein phosphatase 2B regulatory subunit [K06268]
  PPP3R1 (138399601): serine/threonine-protein phosphatase 2B regulatory subunit [K06268]
  ADCY5 (138387925): adenylate cyclase 5 [K08045; EC 4.6.1.1]
  ADCY6 (138397209): adenylate cyclase 6 [K08046; EC 4.6.1.1]
  AGT (138393421): angiotensinogen [K09821]
  GUCY1A2 (138383861): guanylate cyclase soluble subunit alpha [K12318; EC 4.6.1.2]
  GUCY1A1 (138398668): guanylate cyclase soluble subunit alpha [K12318; EC 4.6.1.2]
  138382464: guanylate cyclase soluble subunit beta [K12319; EC 4.6.1.2]
  GUCY1B1 (138398671): guanylate cyclase soluble subunit beta [K12319; EC 4.6.1.2]
  NPR1 (138390819): atrial natriuretic peptide receptor 1 [K12323; EC 4.6.1.2]
  NPPA (138390235): natriuretic peptide A [K12334]
  PDE1C (138376893): calcium/calmodulin-dependent 3',5'-cyclic nucleotide phosphodiesterase [K13755; EC 3.1.4.17]
  PDE1A (138384502): calcium/calmodulin-dependent 3',5'-cyclic nucleotide phosphodiesterase [K13755; EC 3.1.4.17]
  PDE1B (138396414): calcium/calmodulin-dependent 3',5'-cyclic nucleotide phosphodiesterase [K13755; EC 3.1.4.17]
  138401462: calcium release-activated calcium channel protein 1 [K16056]
  EDN1 (138399035): endothelin-1 [K16366]
  PDE3A (138397057): cGMP-inhibited 3',5'-cyclic phosphodiesterase A [K19021; EC 3.1.4.17]
  PRKG2 (138393985): cGMP-dependent protein kinase 2 [K19477; EC 2.7.11.12]
